Organism: Olea europaea
Source: MapMan bin assignment (PLAZA 5.0)

Mitochondrial protease complexes (7):
Oeu001862.1, Oeu004164.1, Oeu019173.1, Oeu026708.1, Oeu036102.1, Oeu037107.1, Oeu048584.1

Plastidial protease complexes (6):
Oeu004404.1, Oeu009381.1, Oeu024436.1, Oeu049273.1, Oeu056216.1, Oeu058863.1

MapMan bin: Protein homeostasis > proteolysis > metallopeptidase activities > FtsH endopeptidase activities
Identifier: 19.4.5.8
Parent bin: Protein homeostasis > proteolysis > metallopeptidase activities
Child terms with annotated genes: Protein homeostasis > proteolysis > metallopeptidase activities > FtsH endopeptidase activities > FtsH mitochondrial protease complexes (7); Protein homeostasis > proteolysis > metallopeptidase activities > FtsH endopeptidase activities > FtsH plastidial protease complexes (6)
